Organism: Marinobacter pelagius. Proteins placed by automatic annotation (unreviewed entries).

Member: glycerol-3-phosphate dehydrogenase [NAD(P)(+)] (EC 1.1.1.94); glycerol-3-phosphate dehydrogenase (NAD(+)) (EC 1.1.1.8). Genes: gpsA (SAMN04487961_3199, A0A1I4ZF61)
  sn-glycerol 3-phosphate + NAD(+) = dihydroxyacetone phosphate + NADH + H(+) [RHEA:11092]
  sn-glycerol 3-phosphate + NADP(+) = dihydroxyacetone phosphate + NADPH + H(+) [RHEA:11096]

Pathway: glycerophospholipid metabolism (membrane lipid metabolism) in Marinobacter pelagius.
